EMBL GEMs Aequorivita sublithincola DSM 14238: Cofactor and Prosthetic Group Biosynthesis
Organism: Aequorivita sublithincola DSM 14238
96 reactions and 79 genes.
The model file names no subsystems; reactions are grouped by the subsystem or pathway that their identifiers have in BiGG, VMH, KEGG or MetaCyc, so a group may be only a fragment of its pathway.

- Chorismate + L-Glutamine -> 4-amino-4-deoxychorismate + L-Glutamate in the cytosol. 4-amino-4-deoxychorismate synthase (EC 2.6.1.85), encoded by WP_014783241.1 or (WP_014781411.1 and WP_014783241.1).
- 4-amino-4-deoxychorismate -> 4-Aminobenzoate + H+ + Pyruvate in the cytosol. 4-aminobenzoate synthase (EC 4.1.3.38), encoded by WP_014783081.1 or WP_014783116.1 or WP_014783241.1.
- 4-Aminobenzoate + 6-hydroxymethyl-dihydropterin pyrophosphate -> Dihydropteroate + Diphosphate in the cytosol. Dihydropteroate synthase (EC 2.5.1.15), encoded by WP_014781195.1.
- ATP + Dihydropteroate + L-Glutamate -> ADP + 7,8-Dihydrofolate + H+ + Phosphate in the cytosol. Dihydrofolate synthase (EC 6.3.2.17), encoded by WP_014781195.1 or WP_014782446.1.
- 7,8-Dihydrofolate + H+ + Nicotinamide adenine dinucleotide phosphate - reduced <-> Nicotinamide adenine dinucleotide phosphate + 5,6,7,8-Tetrahydrofolate in the cytosol. Dihydrofolate reductase (EC 1.5.1.3), encoded by WP_014781484.1.
- Glyceraldehyde 3-phosphate + H+ + Pyruvate -> CO2 + 1-deoxy-D-xylulose 5-phosphate in the cytosol. 1-deoxy-D-xylulose 5-phosphate synthase (EC 2.2.1.7), encoded by WP_014781795.1.
- 1-deoxy-D-xylulose 5-phosphate + Nicotinamide adenine dinucleotide + O-Phospho-4-hydroxy-L-threonine -> CO2 + H+ + 2 H2O + Nicotinamide adenine dinucleotide - reduced + Pyridoxine 5'-phosphate + Phosphate in the cytosol. Pyridoxine 5'-phosphate synthase, encoded by WP_014781888.1 or (WP_014781598.1 and WP_014781888.1).
- O2 + Pyridoxine 5'-phosphate -> Hydrogen peroxide + Pyridoxal 5'-phosphate in the cytosol. Pyridoxine 5'-phosphate oxidase (EC 1.4.3.5), encoded by WP_014783094.1.
- D-Alanine + Pyridoxal 5'-phosphate -> Pyridoxamine 5'-phosphate + Pyruvate in the cytosol. D-alanine transaminase, encoded by WP_014783166.1.
- H2O + Pyridoxamine 5'-phosphate -> Phosphate + Pyridoxamine in the cytosol. Hypothetical enyme (EC 3.1.3.74), no gene assigned.
- H2O + O2 + Pyridoxamine 5'-phosphate -> Hydrogen peroxide + Ammonium + Pyridoxal 5'-phosphate in the cytosol. Pyridoxamine 5'-phosphate oxidase (EC 1.4.3.5), encoded by WP_014783094.1.
- L-Alanine + Pyridoxal 5'-phosphate -> Pyridoxamine 5'-phosphate + Pyruvate in the cytosol. Alanine transaminase, encoded by WP_014783166.1.
- H2O + Pyridoxine 5'-phosphate -> Phosphate + Pyridoxine in the cytosol. Pyridoxine 5-phosphate phosphatase (EC 3.1.3.74), no gene assigned.
- ATP + L-Glutamate + TRNA (Glu) -> AMP + L-Glutamyl-tRNA(Glu) + Diphosphate in the cytosol. Glutamyl-tRNA synthetase (EC 6.1.1.24), encoded by WP_014781979.1.
- L-Glutamyl-tRNA(Glu) + H+ + Nicotinamide adenine dinucleotide phosphate - reduced -> L-Glutamate 1-semialdehyde + Nicotinamide adenine dinucleotide phosphate + TRNA (Glu) in the cytosol. Glutamyl-tRNA reductase (EC 1.2.1.70), encoded by WP_014782059.1.
- L-Glutamate 1-semialdehyde <-> 5-Amino-4-oxopentanoate in the cytosol. Glutamate-1-semialdehyde aminotransferase (EC 5.4.3.8), encoded by WP_014782423.1.
- 2 5-Amino-4-oxopentanoate -> H+ + 2 H2O + Porphobilinogen in the cytosol. Porphobilinogen synthase (EC 4.2.1.24), encoded by WP_014782069.1.
- H2O + 4 Porphobilinogen -> Hydroxymethylbilane + 4 Ammonium in the cytosol. Hydroxymethylbilane synthase (EC 4.3.1.8), encoded by WP_042491718.1.
- Hydroxymethylbilane -> H2O + Uroporphyrinogen III in the cytosol. Uroporphyrinogen-III synthase (EC 4.2.1.75), no gene assigned.
- 4 H+ + Uroporphyrinogen III -> 4 CO2 + Coproporphyrinogen III in the cytosol. Uroporphyrinogen decarboxylase (uroporphyrinogen III) (EC 4.1.1.37), encoded by WP_014782064.1.
- Coproporphyrinogen III + 2 H+ + O2 -> 2 CO2 + 2 H2O + Protoporphyrinogen IX in the cytosol. Coproporphyrinogen oxidase (O2 required) (EC 1.3.3.3), encoded by WP_014782067.1 or WP_014782358.1.
- 1.5 O2 + Protoporphyrinogen IX -> 3 H2O + Protoporphyrin in the cytosol. Protoporphyrinogen oxidase (aerobic) (EC 1.3.3.4), encoded by WP_014782051.1 or WP_014783916.1.
- Fe2+ + Protoporphyrin -> 2 H+ + Protoheme in the cytosol. Ferrochelatase (EC 4.99.1.1), encoded by WP_014782054.1.
- Farnesyl diphosphate + H2O + Protoheme -> Heme O + Diphosphate in the cytosol. Heme O synthase (EC 2.5.1.-), encoded by WP_042492307.1.
- 2 S-Adenosyl-L-methionine + Coproporphyrinogen III -> 2 CO2 + 2 5'-Deoxyadenosine + 2 L-Methionine + Protoporphyrinogen IX in the cytosol. Oxygen Independent coproporphyrinogen-III oxidase (EC 1.3.99.22), encoded by WP_014780894.1.
- 5'-Deoxyadenosine + H2O -> 5'-deoxyribose + Adenine in the cytosol. 5'-deoxyadenosine nuclosidase, encoded by WP_014781118.1.
- L-Glutamate + 2-Oxo-3-hydroxy-4-phosphobutanoate <-> 2-Oxoglutarate + O-Phospho-4-hydroxy-L-threonine in the cytosol. O-Phospho-4-hydroxy-L-threonine:2-oxoglutarate aminotransferase (EC 2.6.1.52), no gene assigned.
- L-Aspartate + H+ -> Beta-Alanine + CO2 in the cytosol. Aspartate 1-decarboxylase (EC 4.1.1.15), encoded by WP_014782118.1 or WP_042492292.1.
- Beta-Alanine + ATP + (R)-Pantoate -> AMP + H+ + (R)-Pantothenate + Diphosphate in the cytosol. Pantothenate synthase (EC 6.3.2.1), encoded by WP_014782117.1.
- ATP + (R)-Pantothenate -> D-4'-Phosphopantothenate + ADP + H+ in the cytosol. Pantothenate kinase (EC 2.7.1.33), encoded by WP_014781422.1 or WP_014783213.1.
- L-Aspartate + O2 -> H+ + Hydrogen peroxide + Iminoaspartate in the cytosol. L-aspartate oxidase (EC 1.4.3.16), no gene assigned.
- Dihydroxyacetone phosphate + Iminoaspartate -> 2 H2O + Phosphate + Quinolinate in the cytosol. Quinolinate synthase (EC 2.5.1.72), no gene assigned.
- 2 H+ + 5-Phospho-alpha-D-ribose 1-diphosphate + Quinolinate -> CO2 + Nicotinate D-ribonucleotide + Diphosphate in the cytosol. Nicotinate-nucleotide diphosphorylase (carboxylating) (EC 2.4.2.19), encoded by WP_014783101.1.
- Dethiobiotin + 2 Sulfur <-> Biotin + Hydrogen sulfide in the cytosol. Biotin synthase (EC 2.8.1.6), no gene assigned.
- D-Ribulose 5-phosphate -> 3,4-dihydroxy-2-butanone 4-phosphate + Formate + H+ in the cytosol. 3,4-Dihydroxy-2-butanone-4-phosphate synthase (EC 4.1.99.12), encoded by WP_014783754.1.
- 4-(1-D-Ribitylamino)-5-aminouracil + 3,4-dihydroxy-2-butanone 4-phosphate -> 6,7-Dimethyl-8-(1-D-ribityl)lumazine + 2 H2O + Phosphate in the cytosol. Riboflavin synthase (EC 2.5.1.78), encoded by WP_014783206.1 or (WP_014781889.1 and WP_014783206.1).
- 2 6,7-Dimethyl-8-(1-D-ribityl)lumazine -> 4-(1-D-Ribitylamino)-5-aminouracil + Riboflavin in the cytosol. Riboflavin synthase (EC 2.5.1.9), encoded by WP_014783206.1 or (WP_014781889.1 and WP_014783206.1).
- ATP + Riboflavin -> ADP + FMN + H+ in the cytosol. Riboflavin kinase (EC 2.7.1.26), encoded by WP_014781784.1.
- ATP + FMN + H+ -> Flavin adenine dinucleotide oxidized + Diphosphate in the cytosol. FMN adenylyltransferase (EC 2.7.7.2), encoded by WP_014781784.1.
- FMN + H+ + Nicotinamide adenine dinucleotide - reduced -> Reduced FMN + Nicotinamide adenine dinucleotide in the cytosol. FMN reductase (EC 1.5.1.42), encoded by WP_014781520.1.
- D-Erythrose 4-phosphate + H2O + Nicotinamide adenine dinucleotide <-> 4-Phospho-D-erythronate + 2 H+ + Nicotinamide adenine dinucleotide - reduced in the cytosol. Erythrose 4-phosphate dehydrogenase (EC 1.2.1.72), encoded by WP_014781228.1 or WP_014783247.1.
- 4-Phospho-D-erythronate + Nicotinamide adenine dinucleotide <-> H+ + Nicotinamide adenine dinucleotide - reduced + 2-Oxo-3-hydroxy-4-phosphobutanoate in the cytosol. Erythronate 4-phosphate (4per) dehydrogenase (EC 1.1.1.290), encoded by WP_014781922.1.
- ATP + GDP -> AMP + H+ + Guanosine 3',5'-bis(diphosphate) in the cytosol. GDP diphosphokinase (EC 2.7.6.5), encoded by WP_014783009.1.
- H2O + Guanosine 3',5'-bis(diphosphate) -> GDP + Diphosphate in the cytosol. Guanosine-3',5'-bis(diphosphate) 3'-diphosphatase (EC 3.1.7.2), encoded by WP_042492455.1.
- Oxidized glutathione + H+ + Nicotinamide adenine dinucleotide phosphate - reduced <-> 2 Reduced glutathione + Nicotinamide adenine dinucleotide phosphate in the cytosol. Glutathione oxidoreductase (EC 1.8.1.7), encoded by WP_014781906.1.
- Reduced glutathione + H2O -> Cys-Gly + L-Glutamate in the periplasm. Glutathione hydralase (periplasmic) (EC 3.4.19, 3.4.19.13), encoded by WP_014783644.1.
- GTP + H2O -> 2-Amino-4-hydroxy-6-(erythro-1,2,3-trihydroxypropyl)dihydropteridine triphosphate + Formate + H+ in the cytosol. GTP cyclohydrolase I (EC 3.5.4.16), encoded by WP_014782852.1 or WP_014783488.1.
- 2-Amino-4-hydroxy-6-(erythro-1,2,3-trihydroxypropyl)dihydropteridine triphosphate + H2O -> Dihydroneopterin monophosphate + H+ + Diphosphate in the cytosol. Dihydroneopterin triphosphate pyrophosphatase (EC 3.6.1.67), encoded by WP_014780907.1 or WP_014781206.1 or WP_014781897.1.
- Dihydroneopterin monophosphate + H2O -> Dihydroneopterin + Phosphate in the cytosol. Dihydroneopterin monophosphate dephosphorylase (EC 3.6.1.-), encoded by WP_014780907.1 or WP_014781897.1.
- Dihydroneopterin <-> 6-hydroxymethyl dihydropterin + Glycolaldehyde in the cytosol. Dihydroneopterin aldolase reversible (EC 4.1.2.25), encoded by WP_014781987.1 or WP_014783177.1.
- 6-hydroxymethyl dihydropterin + ATP -> 6-hydroxymethyl-dihydropterin pyrophosphate + AMP + H+ in the cytosol. 6-hydroxymethyl-dihydropterin pyrophosphokinase (EC 2.7.6.3), no gene assigned.
- GTP + 3 H2O -> 2,5-Diamino-6-(ribosylamino)-4-(3H)-pyrimidinone 5'-phosphate + Formate + 2 H+ + Diphosphate in the cytosol. GTP cyclohydrolase II (25drapp) (EC 3.5.4.25), encoded by WP_014783754.1.
- 2,5-Diamino-6-(ribosylamino)-4-(3H)-pyrimidinone 5'-phosphate + H+ + H2O -> 5-Amino-6-(5'-phosphoribosylamino)uracil + Ammonium in the cytosol. Diaminohydroxyphosphoribosylaminopryrimidine deaminase (25drapp) (EC 3.5.4.26), encoded by WP_014783918.1.
- 5-Amino-6-(5'-phosphoribosylamino)uracil + H+ + Nicotinamide adenine dinucleotide phosphate - reduced -> 5-Amino-6-(5'-phosphoribitylamino)uracil + Nicotinamide adenine dinucleotide phosphate in the cytosol. 5-amino-6-(5-phosphoribosylamino)uracil reductase (EC 1.1.1.193), encoded by WP_014783918.1.
- 5-Amino-6-(5'-phosphoribitylamino)uracil + H2O -> 4-(1-D-Ribitylamino)-5-aminouracil + Phosphate in the cytosol. Pyrimidine phosphatase (EC 3.1.3.-), no gene assigned.
- ATP + GTP -> AMP + Guanosine 3'-diphosphate 5'-triphosphate + H+ in the cytosol. GTP diphosphokinase (EC 2.7.6.5), encoded by WP_014783009.1.
- Guanosine 3'-diphosphate 5'-triphosphate + H2O -> GTP + Diphosphate in the cytosol. Guanosine 3'-diphosphate 5'-triphosphate 3'-diphosphatase (EC 3.1.7.2), encoded by WP_042492455.1.
- Chorismate <-> Isochorismate in the cytosol. Isochorismate synthase (EC 5.4.4.2), encoded by WP_014783287.1.
- Isopentenyl diphosphate <-> Dimethylallyl diphosphate in the cytosol. Isopentenyl-diphosphate D-isomerase (EC 5.3.3.2), encoded by WP_014782738.1.
- Dimethylallyl diphosphate + Isopentenyl diphosphate -> Geranyl diphosphate + Diphosphate in the cytosol. Dimethylallyltranstransferase (EC 2.5.1.1), encoded by WP_014782183.1 or WP_014782591.1.
- Geranyl diphosphate + Isopentenyl diphosphate -> Farnesyl diphosphate + Diphosphate in the cytosol. Geranyltranstransferase (EC 2.5.1.10), encoded by WP_014782183.1 or WP_014782591.1.
- Farnesyl diphosphate + 5 Isopentenyl diphosphate -> All-trans-Octaprenyl diphosphate + 5 Diphosphate in the cytosol. Octaprenyl pyrophosphate synthase (EC 2.5.1.90), encoded by WP_014782591.1.
- 1,4-Dihydroxy-2-naphthoate + All-trans-Octaprenyl diphosphate -> 2-Demethylmenaquinone 8 + CO2 + H+ + Diphosphate in the cytosol. 1,4-dihydroxy-2-naphthoate octaprenyltransferase, encoded by WP_014783059.1.
- 2-Demethylmenaquinone 8 + S-Adenosyl-L-methionine -> S-Adenosyl-L-homocysteine + H+ + Menaquinone 8 in the cytosol. S-adenosylmethione:2-demethylmenaquinone methyltransferase, encoded by WP_014781264.1.
- 1,4-Dihydroxy-2-naphthoate + H+ + All-trans-Octaprenyl diphosphate -> 2-Demethylmenaquinol 8 + CO2 + Diphosphate in the cytosol. 1,4-dihydroxy-2-naphthoate octaprenyltransferase (EC 2.5.1.74), encoded by WP_014783059.1.
- 2-Demethylmenaquinol 8 + S-Adenosyl-L-methionine -> S-Adenosyl-L-homocysteine + H+ + Menaquinol 8 in the cytosol. S-adenosylmethione:2-demthylmenaquinole methyltransferase (menaquinone 8) (EC 2.1.1.163), encoded by WP_014781264.1 or WP_014781294.1.
- Farnesyl diphosphate + 8 Isopentenyl diphosphate -> 8 Diphosphate + Undecaprenyl diphosphate in the cytosol. Undecaprenyl diphosphate synthase (EC 2.5.1, 2.5.1.31, 2.5.1.), encoded by WP_014781602.1.
- 3-Methyl-2-oxobutanoate + H2O + 5,10-Methylenetetrahydrofolate -> 2-Dehydropantoate + 5,6,7,8-Tetrahydrofolate in the cytosol. 3-methyl-2-oxobutanoate hydroxymethyltransferase (EC 2.1.2.11), encoded by WP_014783275.1.
- 2-Dehydropantoate + H+ + Nicotinamide adenine dinucleotide phosphate - reduced -> Nicotinamide adenine dinucleotide phosphate + (R)-Pantoate in the cytosol. 2-dehydropantoate 2-reductase (EC 1.1.1.169), no gene assigned.
- H2O + Nicotinamide adenine dinucleotide -> AMP + 2 H+ + NMN in the cytosol. NAD diphosphatase (EC 3.6.1.9), encoded by WP_014783914.1.
- ATP + H+ + NMN -> Nicotinamide adenine dinucleotide + Diphosphate in the cytosol. Nicotinamide-nucleotide adenylyltransferase (EC 2.7.7.18), encoded by WP_014782144.1 or WP_014782304.1.
- ATP + Nicotinamide adenine dinucleotide -> ADP + H+ + Nicotinamide adenine dinucleotide phosphate in the cytosol. NAD kinase (EC 2.7.1.23), encoded by WP_014781600.1.
- ATP + Deamino-NAD+ + Ammonium -> AMP + H+ + Nicotinamide adenine dinucleotide + Diphosphate in the cytosol. NAD synthase (nh3) (EC 6.3.1.5), encoded by WP_014782597.1.
- H2O + NMN -> Phosphate + N Ribosylnicotinamide C11H15N2O5 in the extracellular space. Nmn hydrolysis (EC 3.1.3.5), encoded by WP_014782739.1.
- H2O + Nicotinamide -> Nicotinate + Ammonium in the cytosol. Nicotinamidase (EC 3.5.1.19), no gene assigned.
- ATP + H2O + Nicotinate + 5-Phospho-alpha-D-ribose 1-diphosphate -> ADP + Nicotinate D-ribonucleotide + Phosphate + Diphosphate in the cytosol. Nicotinic acid mononucleotide pyrophosphorylase (EC 6.3.4.21), encoded by WP_014783650.1.
- ATP + H+ + Octanoate (n-C8:0) -> AMP + Octanoate (protein bound) + Diphosphate in the cytosol. Octanoate non-lipoylated apo domain ligase, encoded by WP_014783590.1.
- [4Fe-4S] iron-sulfur cluster + 2 S-Adenosyl-L-methionine + H+ + Nicotinamide adenine dinucleotide + Octanoate (protein bound) -> [2Fe-2S] iron-sulfur cluster + 2 5'-Deoxyadenosine + 2 Fe2+ + Lipoate (protein bound) + 2 L-Methionine + Nicotinamide adenine dinucleotide - reduced in the cytosol. Lipoate synthase, encoded by WP_014781227.1.
- [2Fe-2S] iron-sulfur cluster + S-Adenosyl-L-methionine + Dethiobiotin -> [2Fe-1S] desulfurated iron-sulfur cluster + Biotin + 5'-Deoxyadenosine + H+ + L-Methionine in the cytosol. Biotin synthase, no gene assigned.
- [2Fe-1S] desulfurated iron-sulfur cluster + IscS with bound sulfur + IscU scaffold protein -> 4 H+ + IscS sulfur acceptor protein + IscU with bound [2Fe-2S] cluster in the cytosol. ISC [2Fe-2S] regeneration, no gene assigned.
- L-Cysteine + IscS sulfur acceptor protein -> L-Alanine + IscS with bound sulfur in the cytosol. ISC Cysteine desulfuration, encoded by WP_014783308.1.
- Flavin adenine dinucleotide reduced + 2 Fe2+ + 2 IscS with bound sulfur + IscU with bound [2Fe-2S] cluster -> Flavin adenine dinucleotide oxidized + 6 H+ + 2 IscS sulfur acceptor protein + IscU with two bound [2Fe-2S] clusters in the cytosol. ISC [2Fe-2S] Synthesis II, no gene assigned.
- Flavin adenine dinucleotide reduced + 2 H+ + IscU with two bound [2Fe-2S] clusters -> Flavin adenine dinucleotide oxidized + IscU with bound [4Fe-4S] cluster in the cytosol. ISC [4Fe-4S] Reduction, no gene assigned.
- 4 H+ + IscU with bound [4Fe-4S] cluster -> [4Fe-4S] iron-sulfur cluster + IscU scaffold protein in the cytosol. ISC [4Fe-4S] Transfer, no gene assigned.
- 2 [4Fe-4S] iron-sulfur cluster + 2 H+ + Hydrogen peroxide -> 2 [3Fe-4S] damaged iron-sulfur cluster + 2 Fe3+ + 2 H2O in the cytosol. Iron-sulfur cluster damage (peroxide, spontaneous), spontaneous (no gene).
- [3Fe-4S] damaged iron-sulfur cluster + Fe2+ -> [4Fe-4S] iron-sulfur cluster in the cytosol. Iron-sulfur cluster repair, encoded by WP_014780909.1.
- 4 H+ + IscU with bound [2Fe-2S] cluster -> [2Fe-2S] iron-sulfur cluster + IscU scaffold protein in the cytosol. ISC [2Fe-2S] Transfer, no gene assigned.
- N-((R)-4-Phosphopantothenoyl)-L-cysteine + H+ -> CO2 + Pantetheine 4'-phosphate in the cytosol. Phosphopantothenoylcysteine decarboxylase (EC 4.1.1.36), encoded by WP_014783908.1.
- ATP + H+ + Pantetheine 4'-phosphate -> Dephospho-CoA + Diphosphate in the cytosol. Pantetheine-phosphate adenylyltransferase (EC 2.7.7.3), encoded by WP_014781338.1.
- ATP + Dephospho-CoA -> ADP + Coenzyme A + H+ in the cytosol. Dephospho-CoA kinase (EC 2.7.1.24), encoded by WP_014783898.1.
- ATP + Pyridoxal -> ADP + H+ + Pyridoxal 5'-phosphate in the cytosol. Pyridoxal kinase (EC 2.7.1.35), no gene assigned.
- 2-Succinyl-6-hydroxy-2,4-cyclohexadiene-1-carboxylate -> H2O + O-Succinylbenzoate in the cytosol. O-succinylbenzoate-CoA synthase (EC 4.2.1.113), encoded by WP_014783061.1.
- ATP + Coenzyme A + O-Succinylbenzoate -> AMP + Diphosphate + O-Succinylbenzoyl-CoA in the cytosol. O-succinylbenzoate-CoA ligase (EC 6.2.1.26), encoded by WP_042491971.1.
- O-Succinylbenzoyl-CoA -> Coenzyme A + 1,4-Dihydroxy-2-naphthoate in the cytosol. Naphthoate synthase (EC 4.1.3.36), encoded by WP_014783293.1.
- ATP + Thiamin -> ADP + H+ + Thiamin monophosphate in the cytosol. Thiamine kinase (EC 2.7.1.89), no gene assigned.
- ATP + Thiamin monophosphate -> ADP + Thiamine diphosphate in the cytosol. Thiamine-phosphate kinase (EC 2.7.4.16), encoded by WP_014782269.1.

Genes: WP_014781118.1, WP_014783081.1, WP_014783116.1, WP_014783241.1, WP_014781411.1, WP_014783166.1, WP_014781264.1, WP_014781294.1, WP_014783918.1, WP_014782118.1, WP_042492292.1, WP_014782067.1, WP_014782358.1, WP_014780894.1, WP_014783754.1, WP_014781484.1, WP_014781195.1, WP_014782446.1, WP_014783059.1, WP_014781987.1, WP_014783177.1, WP_014782183.1, WP_014782591.1, WP_014780907.1, WP_014781897.1, WP_014781206.1, WP_014783898.1, WP_014781795.1, WP_014781228.1, WP_014783247.1, WP_014782054.1, WP_014780909.1, WP_014781784.1, WP_014781520.1, WP_014782423.1, WP_014783009.1, WP_042492455.1, WP_014782059.1, WP_014781979.1, WP_014781906.1, WP_014783644.1, WP_014782852.1, WP_014783488.1, WP_042492307.1, WP_042491718.1, WP_014783287.1, WP_014783308.1, WP_014782738.1, WP_014781227.1, WP_014783275.1, WP_014783914.1, WP_014781600.1, WP_014782597.1, WP_014783650.1, WP_014782144.1, WP_014782304.1, WP_014782739.1, WP_014783101.1, WP_014783293.1, WP_014783590.1, WP_014782117.1, WP_014783094.1, WP_014781888.1, WP_014781598.1, WP_014781922.1, WP_014781422.1, WP_014783213.1, WP_014782069.1, WP_014783908.1, WP_014782051.1, WP_014783916.1, WP_014781338.1, WP_014783206.1, WP_014781889.1, WP_042491971.1, WP_014783061.1, WP_014782269.1, WP_014781602.1, WP_014782064.1